Glycolysis in Gluconobacter kanchanaburiensis NBRC 103587

Class: Carbohydrate degradation. Proteins placed by automatic annotation (unreviewed entries).

Sub-pathway: D-glyceraldehyde 3-phosphate and glycerone phosphate from D-glucose
Step 2 of 4: glucose-6-phosphate isomerase (EC 5.3.1.9). Genes: tal (GKA01_01010, A0A511B395)
  alpha-D-glucose 6-phosphate = beta-D-fructose 6-phosphate [RHEA:11816]
Step 4 of 4: fructose-bisphosphate aldolase (EC 4.1.2.13). Genes: fba (GKA01_17990, A0A511BA46)
  beta-D-fructose 1,6-bisphosphate = D-glyceraldehyde 3-phosphate + dihydroxyacetone phosphate [RHEA:14729]

Sub-pathway: D-glyceraldehyde 3-phosphate from glycerone phosphate
Step 1 of 1: triose-phosphate isomerase (EC 5.3.1.1). Genes: tpiA (GKA01_16140, A0A511BF67)
  D-glyceraldehyde 3-phosphate = dihydroxyacetone phosphate [RHEA:18585]

Sub-pathway: pyruvate from D-glyceraldehyde 3-phosphate
Step 2 of 5: phosphoglycerate kinase (EC 2.7.2.3). Genes: pgk (GKA01_15990, A0A511B9N2)
  (2R)-3-phosphoglycerate + ATP = (2R)-3-phospho-glyceroyl phosphate + ADP [RHEA:14801]
Step 3 of 5: phosphoglycerate mutase (2,3-diphosphoglycerate-dependent) (EC 5.4.2.11); phosphoglycerate mutase (2,3-diphosphoglycerate-independent) (EC 5.4.2.12). Genes: gpmI (GKA01_09740, A0A511BD90)
  (2R)-2-phosphoglycerate = (2R)-3-phosphoglycerate [RHEA:15901]
Step 4 of 5: phosphopyruvate hydratase (EC 4.2.1.11). Genes: eno (GKA01_18620, A0A511B873)
  (2R)-2-phosphoglycerate = phosphoenolpyruvate + H2O [RHEA:10164]
Step 5 of 5: pyruvate kinase (EC 2.7.1.40). Genes: GKA01_18330 (A0A511B849)
  pyruvate + ATP = phosphoenolpyruvate + ADP + H(+) [RHEA:18157]

Not placed at a step:
Other members. Genes: GKA01_19590 (A0A511BAI7)
